EMBL GEMs Fodinicurvata sediminis DSM 21159: Glycolysis / Gluconeogenesis
Organism: Fodinicurvata sediminis DSM 21159
18 reactions and 18 genes.
The model file names no subsystems; reactions are grouped by the subsystem or pathway that their identifiers have in BiGG, VMH, KEGG or MetaCyc, so a group may be only a fragment of its pathway.

- D-Glycerate 2-phosphate <=> H2O + Phosphoenolpyruvate in the cytosol. Enolase (EC 4.2.1.11), encoded by WP_022726988.1.
- ADP + H+ + Phosphoenolpyruvate => ATP + Pyruvate in the cytosol. Pyruvate kinase (EC 2.7.1.40), encoded by WP_022727475.1 or WP_022728353.1.
- CoA + Pyruvate + 2 Oxidized ferredoxin => Acetyl-CoA + CO2 + H+ + 2 Reduced ferredoxin in the cytosol. Pyruvate-ferredoxin oxidoreductase (EC 1.2.7.1, 1.2.7.11), no gene assigned.
- NAD+ + Dihydrolipolprotein => H+ + NADH + Lipoylprotein in the cytosol. Glycine-cleavage complex (EC 1.8.1.4), encoded by WP_022727681.1.
- ATP + D-Glucose => ADP + D-Glucose 6-phosphate + H+ in the cytosol. Hexokinase (D-glucose:ATP) (EC 2.7.1.2), encoded by WP_022726689.1.
- D-Glucose 6-phosphate <=> D-Fructose 6-phosphate in the cytosol. Glucose-6-phosphate isomerase (EC 5.3.1.9), encoded by WP_022726695.1.
- ATP + D-Fructose 6-phosphate => ADP + D-Fructose 1,6-bisphosphate + H+ in the cytosol. Phosphofructokinase (EC 2.7.1.11), encoded by WP_022726748.1.
- D-Fructose 1,6-bisphosphate <=> Dihydroxyacetone phosphate + Glyceraldehyde 3-phosphate in the cytosol. Fructose-bisphosphate aldolase (EC 4.1.2.13), encoded by WP_022729557.1.
- Dihydroxyacetone phosphate <=> Glyceraldehyde 3-phosphate in the cytosol. Triose-phosphate isomerase (EC 5.3.1.1), encoded by WP_022727672.1 or WP_026988963.1.
- Glyceraldehyde 3-phosphate + NAD+ + Phosphate <=> 3-Phospho-D-glyceroyl phosphate + H+ + NADH in the cytosol. Glyceraldehyde-3-phosphate dehydrogenase (EC 1.2.1.59), encoded by WP_022729559.1.
- 3-Phospho-D-glyceroyl phosphate + H+ + NADPH => Glyceraldehyde 3-phosphate + NADP+ + Phosphate in the cytosol. Glyceraldehyde-3-phosphate dehydrogenase (NAD(P)+) (phosphorylating) (EC 1.2.1.59), encoded by WP_022729559.1.
- 3-Phospho-D-glycerate + ATP <=> 3-Phospho-D-glyceroyl phosphate + ADP in the cytosol. Phosphoglycerate kinase (EC 2.7.2.3), encoded by WP_022727672.1.
- D-Fructose 1,6-bisphosphate + H2O => D-Fructose 6-phosphate + Phosphate in the cytosol. Fructose-bisphosphatase (EC 3.1.3.11), encoded by WP_022726942.1 or WP_081649869.1.
- GTP + Oxaloacetate => CO2 + GDP + Phosphoenolpyruvate in the cytosol. PEPCK re (EC 4.1.1.32), encoded by WP_022729443.1.
- D-Glycerate 2-phosphate <=> 3-Phospho-D-glycerate in the cytosol. Phosphoglycerate mutase (EC 5.4.2.12), encoded by WP_022728144.1 or WP_026989369.1.
- Glycogen + Phosphate => D-Glucose 1-phosphate in the cytosol. Glycogen phosphorylase, no gene assigned.
- ATP + D-Glucose 1-phosphate + H+ => ADPglucose + Diphosphate in the cytosol. Glucose-1-phosphate adenylyltransferase (EC 2.7.7.27), encoded by WP_022729251.1.
- ADPglucose => ADP + Glycogen + H+ in the cytosol. Glycogen synthase (ADPGlc) (EC 2.4.1.21), encoded by WP_026988937.1.